Prephenate biosynthesis in Planctopirus hydrillae

Class: Metabolic intermediate biosynthesis. Proteins placed by automatic annotation (unreviewed entries).

Sub-pathway: prephenate from chorismate
Step 1 of 1: chorismate mutase (EC 5.4.99.5); prephenate dehydratase (EC 4.2.1.51). Genes: A6X21_14860 (A0A1C3E4E7)
  chorismate = prephenate [RHEA:13897]
  prephenate + H(+) = 3-phenylpyruvate + CO2 + H2O [RHEA:21648]
